Organism: Saliniradius amylolyticus. Proteins placed by automatic annotation (unreviewed entries).

Sub-pathway: L-cysteine from L-serine
Step 2 of 2: cysteine synthase (EC 2.5.1.47). Genes: HMF8227_01769 (A0A2S2E402)
  O-acetyl-L-serine + hydrogen sulfide = L-cysteine + acetate [RHEA:14829]

Pathway: L-cysteine biosynthesis (amino-acid biosynthesis) in Saliniradius amylolyticus.
